Starch and sucrose metabolism - Burkholderia contaminans
KEGG pathway bcon00500
Organism: Burkholderia contaminans (Prokaryotes > Bacteria > Betaproteobacteria > Burkholderia)
Genes are placed on KEGG's reference pathway by orthology. The organism may not use every step.
Class: Metabolism > Carbohydrate metabolism

[Trehalose biosynthesis, D-glucose-1P => trehalose (module M00565, partly present)]
1. D-Glucose 1-phosphate => ADP-glucose. Reaction R00948. No gene is listed for this step.
2. ADP-glucose => Amylose. Reaction R02421. No gene is listed for this step.
3. Amylose <=> Starch (R02110, EC 2.4.1.18). Catalysed by 1,4-alpha-glucan branching enzyme: NL30_37540.
4. Starch => Maltodextrin. Starch + n H2O <=> (n+1) Maltodextrin (R11261, EC 3.2.1.68). Catalysed by isoamylase: NL30_37545.
5. Maltodextrin <=> 1-alpha-D-[(1->4)-alpha-D-Glucosyl](n-1)-alpha-D-glucopyranoside (R01824, EC 5.4.99.15). Catalysed by (1->4)-alpha-D-glucan 1-alpha-D-glucosylmutase: NL30_37560.
6. 1-alpha-D-[(1->4)-alpha-D-Glucosyl](n-1)-alpha-D-glucopyranoside => alpha,alpha-Trehalose. 1-alpha-D-[(1->4)-alpha-D-Glucosyl](n-1)-alpha-D-glucopyranoside + H2O <=> alpha,alpha-Trehalose + Maltodextrin (R11256, EC 3.2.1.141). Catalysed by maltooligosyltrehalose trehalohydrolase: NL30_37550.

[Further reactions]
- D-Glucose 1-phosphate => UDP-glucose. UTP + D-Glucose 1-phosphate <=> Diphosphate + UDP-glucose (R00289, EC 2.7.7.9). Catalysed by UTP--glucose-1-phosphate uridylyltransferase: NL30_07315, NL30_08500.
- Starch => D-Glucose 1-phosphate. Starch + Orthophosphate <=> Amylose + D-Glucose 1-phosphate (R02111, EC 2.4.1.1). Catalysed by 4-alpha-glucanotransferase: NL30_37555.
- D-Glucose 1-phosphate <=> D-Glucose 6-phosphate (R08639, EC 5.4.2.2). Catalysed by phosphomannomutase / phosphoglucomutase: NL30_11280.
- D-Glucose => D-Glucose 6-phosphate. ATP + D-Glucose <=> ADP + D-Glucose 6-phosphate (R00299, EC 2.7.1.2). Catalysed by glucokinase: NL30_11000.
- alpha,alpha-Trehalose => D-Glucose. alpha,alpha-Trehalose + H2O <=> 2 D-Glucose (R00010, EC 3.2.1.28). Catalysed by alpha,alpha-trehalase: treA (NL30_01975).
- D-Glucose 6-phosphate <=> D-Fructose 6-phosphate (R00771, EC 5.3.1.9). Catalysed by glucose-6-phosphate isomerase: NL30_13215.
- UDP-glucose + D-Glucose 6-phosphate => alpha,alpha'-Trehalose 6-phosphate. UDP-glucose + alpha-D-Glucose 6-phosphate <=> UDP + alpha,alpha'-Trehalose 6-phosphate (R02737, EC 2.4.1.15). Catalysed by trehalose 6-phosphate synthase: NL30_09845, NL30_30225, NL30_04415.
- alpha,alpha'-Trehalose 6-phosphate => alpha,alpha-Trehalose. alpha,alpha'-Trehalose 6-phosphate + H2O <=> alpha,alpha-Trehalose + Orthophosphate (R02778, EC 3.1.3.12). Catalysed by trehalose 6-phosphate phosphatase: NL30_09850.
- Cellobiose => D-Glucose. Cellobiose + H2O <=> 2 D-Glucose (R00306, EC 3.2.1.21). Catalysed by beta-glucosidase: NL30_06010, NL30_32780.
- Cellodextrin => Cellobiose + D-Glucose. Cellodextrin + (n-2) H2O <=> (n-2) D-Glucose + Cellobiose (R02887, EC 3.2.1.21). Catalysed by beta-glucosidase: NL30_06010, NL30_32780.
- Starch <=> Dextrin + Maltose (R02112, EC 3.2.1.1). Catalysed by maltose alpha-D-glucosyltransferase / alpha-amylase: NL30_37535.
- Maltose => D-Glucose. Maltose + H2O <=> 2 D-Glucose (R00028, EC 3.2.1.20). Catalysed by alpha-glucosidase: NL30_06160.
- Maltose <=> alpha,alpha-Trehalose (R01557, EC 5.4.99.16). Catalysed by maltose alpha-D-glucosyltransferase / alpha-amylase: NL30_37535.
- Maltose => D-Glucose + Amylose. Amylose + n D-Glucose <=> n Maltose (R05196, EC 2.4.1.25). Catalysed by 4-alpha-glucanotransferase: NL30_37555.
- Maltodextrin => Maltose. Maltodextrin + H2O <=> Maltose (R11262, EC 3.2.1.1). Catalysed by maltose alpha-D-glucosyltransferase / alpha-amylase: NL30_37535.
- Sucrose => D-Glucose + D-Fructose. Sucrose + H2O <=> D-Fructose + D-Glucose (R00801, EC 3.2.1.20). Catalysed by alpha-glucosidase: NL30_06160.
- D-Fructose => D-Fructose 6-phosphate. ATP + D-Fructose <=> ADP + D-Fructose 6-phosphate (R00760, EC 2.7.1.4). Catalysed by fructokinase: NL30_27960, NL30_15535, NL30_26055.
- Sucrose => Levan + D-Glucose. D-Glucose + Levan <=> Sucrose + Levan (R05140, EC 2.4.1.10). Catalysed by levansucrase: NL30_05610.
- UDP-glucose => Cellulose. UDP-glucose + Cellulose <=> UDP + Cellulose (R02889, EC 2.4.1.12). Catalysed by cellulose synthase (UDP-forming): NL30_08770.
- beta-D-Glucoside => D-Glucose. beta-D-Glucoside + H2O <=> D-Glucose + ROH (R03527, EC 3.2.1.21). Catalysed by beta-glucosidase: NL30_06010, NL30_32780.
